4-hydroxyphenylacetate degradation in Xenorhabdus japonica

Class: Aromatic compound metabolism. Proteins placed by automatic annotation (unreviewed entries).

Sub-pathway: pyruvate and succinate semialdehyde from 4-hydroxyphenylacetate
Step 1 of 7: flavin reductase (NADH) (EC 1.5.1.36). Genes: SAMN05421579_10583 (A0A1I4ZCD9)
  a reduced flavin + NAD(+) = an oxidized flavin + NADH + 2 H(+) [RHEA:31303]
